Organism: Jonquetella anthropi DSM 22815, genome GCF_000237805.1 (Synergistota); 8 of 12 orthologous groups of one pathway present.

- AtpA, FoF1-type ATP synthase, alpha subunit (COG0056; EC 7.1.2.2): JONANDRAFT_RS01885 (WP_008522558.1, 406 aa), JONANDRAFT_RS03015 (WP_008520827.1, 504 aa)
  ATP + H2O + 4 H(+)(in) = ADP + phosphate + 5 H(+)(out)
- AtpD, FoF1-type ATP synthase, beta subunit (COG0055; EC 7.1.2.2): JONANDRAFT_RS03005 (WP_008520823.1, 462 aa)
  ATP + H2O + 4 H(+)(in) = ADP + phosphate + 5 H(+)(out)
- AtpG, FoF1-type ATP synthase, gamma subunit (COG0224; EC 7.1.2.2): JONANDRAFT_RS03010 (WP_008520826.1, 289 aa)
  ATP + H2O + 4 H(+)(in) = ADP + phosphate + 5 H(+)(out)
- AtpH, FoF1-type ATP synthase, delta subunit (COG0712; EC 7.1.2.2): JONANDRAFT_RS03020 (WP_008520828.1, 167 aa)
  ATP + H2O + 4 H(+)(in) = ADP + phosphate + 5 H(+)(out)
- AtpC, FoF1-type ATP synthase, epsilon subunit (COG0355; EC 7.1.2.2): JONANDRAFT_RS03000 (WP_008520821.1, 135 aa)
  ATP + H2O + 4 H(+)(in) = ADP + phosphate + 5 H(+)(out)
- AtpB, FoF1-type ATP synthase, membrane subunit a (COG0356; EC 7.1.2.2): JONANDRAFT_RS03035 (WP_008520833.1, 224 aa)
  ATP + H2O + 4 H(+)(in) = ADP + phosphate + 5 H(+)(out)
- AtpF, FoF1-type ATP synthase, membrane subunit b or b' (COG0711; EC 7.1.2.2): JONANDRAFT_RS03025 (WP_008520830.1, 159 aa)
  ATP + H2O + 4 H(+)(in) = ADP + phosphate + 5 H(+)(out)
- AtpE, FoF1-type ATP synthase, membrane subunit c/Archaeal/vacuolar-type H+-ATPase, subunit K (COG0636; EC 7.1.2.2): JONANDRAFT_RS03030 (WP_008520831.1, 72 aa)
  ATP + H2O + 4 H(+)(in) = ADP + phosphate + 5 H(+)(out)
Not found in this genome: AtpI (COG3312), AtpZ (COG5336), Atp1 (COG5756), AtpR (COG5757)

Pathway or system: FoF1-type ATP synthase.
